# Vesicle trafficking > ER export trafficking > vesicle tethering > TRAPP-I tethering complex > component TRAPPC3/BET3

Organism: Coffea canephora
Source: MapMan bin assignment (PLAZA 5.0)

Genes assigned to this bin (1):
- Cc05_g13280

Identifier: 22.1.3.1.3
Parent bin: Vesicle trafficking > ER export trafficking > vesicle tethering > TRAPP-I tethering complex
